L-histidine biosynthesis in Ectothiorhodospira magna

Class: Amino-acid biosynthesis. Proteins placed by automatic annotation (unreviewed entries).

Sub-pathway: L-histidine from 5-phospho-alpha-D-ribose 1-diphosphate
Step 1 of 9: ATP phosphoribosyltransferase (EC 2.4.2.17). Genes: hisG (SAMN05421693_12218, A0A1H9ELD9)
  1-(5-phospho-beta-D-ribosyl)-ATP + diphosphate = 5-phospho-alpha-D-ribose 1-diphosphate + ATP [RHEA:18473]
Step 2 of 9: phosphoribosyl-ATP diphosphatase (EC 3.6.1.31). Genes: hisE (SAMN05421693_11621, A0A1H9D6A2)
  1-(5-phospho-beta-D-ribosyl)-ATP + H2O = 1-(5-phospho-beta-D-ribosyl)-5'-AMP + diphosphate + H(+) [RHEA:22828]
Step 3 of 9: phosphoribosyl-AMP cyclohydrolase (EC 3.5.4.19); phosphoribosyl-ATP diphosphatase (EC 3.6.1.31). Genes: hisI (SAMN05421693_11620, A0A1H9D682)
  1-(5-phospho-beta-D-ribosyl)-5'-AMP + H2O = 1-(5-phospho-beta-D-ribosyl)-5-[(5-phospho-beta-D-ribosylamino)methylideneamino]imidazole-4-carboxamide [RHEA:20049]
  1-(5-phospho-beta-D-ribosyl)-ATP + H2O = 1-(5-phospho-beta-D-ribosyl)-5'-AMP + diphosphate + H(+) [RHEA:22828]
Step 4 of 9: 1-(5-phosphoribosyl)-5-[(5-phosphoribosylamino)methylideneamino]imidazole-4-carboxamide isomerase (EC 5.3.1.16). Genes: hisA (SAMN05421693_11618, A0A1H9D487)
  1-(5-phospho-beta-D-ribosyl)-5-[(5-phospho-beta-D-ribosylamino)methylideneamino]imidazole-4-carboxamide = 5-[(5-phospho-1-deoxy-D-ribulos-1-ylimino)methylamino]-1-(5-phospho-beta-D-ribosyl)imidazole-4-carboxamide [RHEA:15469]
Step 5 of 9: imidazole glycerol-phosphate synthase (EC 4.3.2.10). Genes: hisF (SAMN05421693_11619, A0A1H9D485)
  5-[(5-phospho-1-deoxy-D-ribulos-1-ylimino)methylamino]-1-(5-phospho-beta-D-ribosyl)imidazole-4-carboxamide + L-glutamine = D-erythro-1-(imidazol-4-yl)glycerol 3-phosphate + 5-amino-1-(5-phospho-beta-D-ribosyl)imidazole-4-carboxamide + L-glutamate + H(+) [RHEA:24793]
Step 5 of 9: imidazole glycerol-phosphate synthase (EC 4.3.2.10); glutaminase (EC 3.5.1.2). Genes: hisH (SAMN05421693_11617, A0A1H9D439)
  5-[(5-phospho-1-deoxy-D-ribulos-1-ylimino)methylamino]-1-(5-phospho-beta-D-ribosyl)imidazole-4-carboxamide + L-glutamine = D-erythro-1-(imidazol-4-yl)glycerol 3-phosphate + 5-amino-1-(5-phospho-beta-D-ribosyl)imidazole-4-carboxamide + L-glutamate + H(+) [RHEA:24793]
  L-glutamine + H2O = L-glutamate + NH4(+) [RHEA:15889]
Step 6 of 9: imidazoleglycerol-phosphate dehydratase (EC 4.2.1.19). Genes: hisB (SAMN05421693_11616, A0A1H9D607)
  D-erythro-1-(imidazol-4-yl)glycerol 3-phosphate = 3-(imidazol-4-yl)-2-oxopropyl phosphate + H2O [RHEA:11040]
Step 7 of 9: histidinol-phosphate transaminase (EC 2.6.1.9). Genes: hisC (SAMN05421693_11126, A0A1H9BW32), hisC (SAMN05421693_12215, A0A1H9EKK1)
  L-histidinol phosphate + 2-oxoglutarate = 3-(imidazol-4-yl)-2-oxopropyl phosphate + L-glutamate [RHEA:23744]
Step 9 of 9: histidinol dehydrogenase (EC 1.1.1.23). Genes: hisD (SAMN05421693_12216, A0A1H9EKM5)
  L-histidinol + 2 NAD(+) + H2O = L-histidine + 2 NADH + 3 H(+) [RHEA:20641]

Not placed at a step:
Other members. Genes: hisZ (SAMN05421693_13212, A0A1H9G3S4)
